# Cyanoamino acid metabolism - Cellulomonas palmilytica
KEGG pathway cpal00460
Organism: Cellulomonas palmilytica (Prokaryotes > Bacteria > Actinomycetota > Cellulomonas)
Genes are placed on KEGG's reference pathway by orthology. The organism may not use every step.
Class: Metabolism > Metabolism of other amino acids

[Reactions]
- Dhurrin => (S)-4-Hydroxymandelonitrile. Dhurrin + H2O <=> (S)-4-Hydroxymandelonitrile + beta-D-Glucose (R10035, EC 3.2.1.21). Catalysed by beta-glucosidase: F1D97_07165, F1D97_07780, F1D97_11695; beta-glucosidase: F1D97_06880, F1D97_07820.
- Glycine <=> L-Serine. 5,10-Methylenetetrahydrofolate + Glycine + H2O <=> Tetrahydrofolate + L-Serine (R00945, EC 2.1.2.1). Catalysed by glycine hydroxymethyltransferase: F1D97_15490.
- Prunasin => Mandelonitrile. Prunasin + H2O <=> Mandelonitrile + D-Glucose (R02558, EC 3.2.1.21). Catalysed by beta-glucosidase: F1D97_07165, F1D97_07780, F1D97_11695; beta-glucosidase: F1D97_06880, F1D97_07820.
- Amygdalin => Prunasin. Prunasin + D-Glucose <=> Amygdalin + H2O (R02985, EC 3.2.1.21). Catalysed by beta-glucosidase: F1D97_07165, F1D97_07780, F1D97_11695; beta-glucosidase: F1D97_06880, F1D97_07820.
- Lotaustralin => (2R)-2-Hydroxy-2-methylbutanenitrile. Lotaustralin + H2O <=> (2R)-2-Hydroxy-2-methylbutanenitrile + beta-D-Glucose (R10039, EC 3.2.1.21). Catalysed by beta-glucosidase: F1D97_07165, F1D97_07780, F1D97_11695; beta-glucosidase: F1D97_06880, F1D97_07820.
- Linamarin => Acetone cyanohydrin. Linamarin + H2O <=> Acetone cyanohydrin + beta-D-Glucose (R10040, EC 3.2.1.21). Catalysed by beta-glucosidase: F1D97_07165, F1D97_07780, F1D97_11695; beta-glucosidase: F1D97_06880, F1D97_07820.
